A KEGG organism pathway
Organism: Paenibacillus baekrokdamisoli (Prokaryotes > Bacteria > Bacilli > Paenibacillus)
Derived from the reference map by orthology, which does not show that the pathway is active here.

Genes
  Back11_38650: hypothetical protein [K11004]
  Back11_06340: hypothetical protein [K03072]
  secDF (Back11_56790): protein translocase subunit SecDF [K12257]
  Back11_06350: hypothetical protein [K03074]
  secE (Back11_53270): protein translocase subunit SecE [K03073]
  secG (Back11_44650): putative protein-export membrane protein SecG [K03075]
  secY (Back11_53620): protein translocase subunit SecY [K03076]
  Back11_06270: hypothetical protein [K03210]
  Back11_18120: hypothetical protein [K03217]
  misCA (Back11_47320): membrane protein insertase MisCA [K03217]
  secA (Back11_46160): protein translocase subunit SecA [K03070; EC 7.4.2.8]
  secA1 (Back11_52720): protein translocase subunit SecA 1 [K03070; EC 7.4.2.8]
  ftsY (Back11_22490): signal recognition particle receptor FtsY [K03110]
  ffh (Back11_22470): signal recognition particle protein [K03106; EC 3.6.5.4]
  Back11_20700: hypothetical protein [K03116]
  tatAd_1 (Back11_26990): Sec-independent protein translocase protein TatAd [K03116]
  Back11_48400: hypothetical protein [K03116]
  Back11_48800: hypothetical protein [K03116]
  Back11_49670: hypothetical protein [K03116]
  tatAd_2 (Back11_58830): Sec-independent protein translocase protein TatAd [K03116]
  tatC2_1 (Back11_20710): Sec-independent protein translocase protein TatCy [K03118]
  tatC2_2 (Back11_48410): Sec-independent protein translocase protein TatCy [K03118]
  tatC2_3 (Back11_48810): Sec-independent protein translocase protein TatCy [K03118]
  tatC2_4 (Back11_49680): Sec-independent protein translocase protein TatCy [K03118]
  tatC2_5 (Back11_58840): Sec-independent protein translocase protein TatCy [K03118]

Name of this pathway: Bacterial secretion system - Paenibacillus baekrokdamisoli
KEGG pathway pbk03070
Class: Environmental Information Processing > Membrane transport
